Photosynthesis - Nodularia spumigena
KEGG pathway nsp00195
Organism: Nodularia spumigena (Prokaryotes > Bacteria > Cyanobacteriota > Nodularia)
Genes are placed on KEGG's reference pathway by orthology. The organism may not use every step.
Class: Metabolism > Energy metabolism

Photosynthesis in green plants and specialized bacteria is the process of utilizing light energy to synthesize organic compounds from carbon dioxide and water. It consists of the light dependent part (light reaction) and the light independent part (dark reaction, carbon fixation). The light reaction takes place in thylakoid, a membrane-bound compartment inside chloroplasts and cyanobacteria. The light energy is used by photosystems I and II to generate proton motive force and reducing power (NADPH or NADH). The proton motive force is used by ATP synthase to generate ATP, essentially in the same way as the mitochondrial respiratory chain. The supplies of ATP and NAD(P)H are then used to fix carbon dioxide.

## Reactions
* Plastoquinol + Oxidized plastocyanin => Plastoquinone + Reduced plastocyanin. Plastoquinol + 2 Oxidized plastocyanin + 2 H+ <=> Plastoquinone + 2 Reduced plastocyanin + 4 H+ (R03817, EC 7.1.1.6). Catalysed by cytochrome b6-f complex iron-sulfur subunit: petC (BMF81_02901), petC_2 (BMF81_03752).
* Plastoquinone + H2O => Plastoquinol + Oxygen. 2 H2O + 2 Plastoquinone + 4 hn <=> Oxygen + 2 Plastoquinol (R09503, EC 1.10.3.9). Catalysed by photosystem II P680 reaction center D1 protein: psbA2 (BMF81_03744); photosystem II P680 reaction center D2 protein: psbD (BMF81_01095), psbD_2 (BMF81_03266).
* Reduced plastocyanin + Oxidized ferredoxin => Oxidized plastocyanin + Reduced ferredoxin. Reduced plastocyanin + Oxidized ferredoxin + hn <=> Oxidized plastocyanin + Reduced ferredoxin (R09542, EC 1.97.1.12). Catalysed by photosystem I P700 chlorophyll a apoprotein A1: psaA (BMF81_04021); photosystem I P700 chlorophyll a apoprotein A2: psaB (BMF81_04020); photosystem I iron-sulfur center: psaC (BMF81_02969).

## Other genes on the map
* psbB (BMF81_00142): photosystem II CP47 reaction center protein [K02704]
* atpG (BMF81_00175): ATP synthase gamma chain [K02115]
* atpA (BMF81_00176): ATP synthase subunit alpha [K02111; EC 7.1.2.2, 7.2.2.1]
* atpF (BMF81_00177): ATP synthase subunit b [K02109]
* atpE (BMF81_00178): ATP synthase subunit c [K02110]
* atpB (BMF81_00179): ATP synthase subunit a [K02108]
* atpC (BMF81_00182): ATP synthase epsilon chain [K02114]
* atpD (BMF81_00183): ATP synthase subunit beta [K02112; EC 7.1.2.2, 7.2.2.1]
* psbH (BMF81_00537): photosystem II reaction center protein H [K02709]
* petJ (BMF81_00668): cytochrome c6 [K08906]
* petJ_2 (BMF81_00670): cytochrome c6 [K08906]
* petF (BMF81_00821): ferredoxin [K02639]
* psbZ (BMF81_01663): photosystem II reaction center protein Z [K02724]
* psbO (BMF81_01785): photosystem II manganese-stabilizing polypeptide [K02716]
* psaE (BMF81_01928): photosystem I reaction center subunit IV [K02693]
* psb28 (BMF81_01934): photosystem II 13kDa protein [K08903]
* psb27 (BMF81_01995): photosystem II Psb27 protein [K08902]
* atpC_2 (BMF81_02629): ATP synthase epsilon chain [K02114]
* atpD_2 (BMF81_02630): ATP synthase subunit beta [K02112; EC 7.1.2.2, 7.2.2.1]
* atpG_2 (BMF81_02916): ATP synthase gamma chain [K02115]
* atpA_2 (BMF81_02917): ATP synthase subunit alpha [K02111; EC 7.1.2.2, 7.2.2.1]
* atpH (BMF81_02918): ATP synthase subunit delta [K02113]
* atpF_2 (BMF81_02919): ATP synthase subunit b [K02109]
* atpF_3 (BMF81_02920): F-type H+-transporting ATPase subunit b [K02109]
* atpE_2 (BMF81_02921): ATP synthase subunit c [K02110]
* atpB_2 (BMF81_02922): ATP synthase subunit a [K02108]
* psbC (BMF81_03264): photosystem II CP43 reaction center protein [K02705]
* petF_2 (BMF81_03638): ferredoxin [K02639]
* petA (BMF81_03751): cytochrome f [K02634]
* petF_3 (BMF81_04083): ferredoxin [K02639]

## Compounds on the reference map, across all species
H2O; ATP; NADPH; NADP+; Oxygen; ADP; Orthophosphate; Manganese; H+; Plastoquinone; Plastoquinol

## Modules complete in this genome
* F-type ATPase, prokaryotes and chloroplasts (M00157)

## Related pathways
* Photosynthesis - antenna proteins; Carbon fixation by Calvin cycle
